Corynebacterium-Pseudopelargi (paromita98/RECONSTRUCTION-OF-GENOME-SCALE-METABOLIC-MODEL): purine ribonucleosides degradation
Organism: Corynebacterium pseudopelargi
16 reactions and 2 genes.

1. Adenosine aminohydrolase (rxn01137_c0), EC 3.5.4.4
   H2O + H+ + Adenosine => NH3 + Inosine  (cytosol)
   Genes: NZ_CP033898_1_824183_824887
   KEGG R01560; MetaNetX MNXR95432

2. inosine:phosphate alpha-D-ribosyltransferase (rxn01358_c0), EC 2.4.2.1
   Phosphate + Inosine <=> Ribose 1-phosphate + HYXN  (cytosol)
   KEGG R01863; MetaNetX MNXR103347

3. Deoxyinosine:orthophosphate ribosyltransferase (rxn01985_c0), EC 2.4.2.1
   Phosphate + Deoxyinosine <=> HYXN + deoxyribose-1-phosphate  (cytosol)
   KEGG R02748; MetaNetX MNXR103348

4. Deoxyguanosine:orthophosphate ribosyltransferase (rxn01446_c0), EC 2.4.2.1
   Phosphate + Deoxyguanosine <=> Guanine + deoxyribose-1-phosphate  (cytosol)
   KEGG R01969; MetaNetX MNXR103346

5. guanosine:phosphate alpha-D-ribosyltransferase (rxn01548_c0), EC 2.4.2.1
   Phosphate + Guanosine <=> Ribose 1-phosphate + Guanine  (cytosol)
   KEGG R02147; MetaNetX MNXR103345

6. D-Ribose 1,5-phosphomutase (rxn00778_c0), EC 5.4.2.2, 2.7.5.1
   Ribose 1-phosphate <=> ribose-5-phosphate  (cytosol)
   Genes: NZ_CP033898_1_1819959_1818619
   MetaNetX MNXR106810

7. Adenosine:phosphate alpha-D-ribosyltransferase (rxn01138_c0), EC 2.4.2.1
   Phosphate + Adenosine <=> Adenine + Ribose 1-phosphate  (cytosol)
   KEGG R01561; MetaNetX MNXR103343

8. Deoxyadenosine:orthophosphate ribosyltransferase (rxn01859_c0), EC 2.4.2.1
   Phosphate + Deoxyadenosine <=> Adenine + deoxyribose-1-phosphate  (cytosol)
   KEGG R02557; MetaNetX MNXR103344

9. deoxyuridine:orthophosphate 2-deoxy-D-ribosyltransferase (rxn01799_c0), EC 2.4.2.1
   Phosphate + Deoxyuridine <=> Uracil + deoxyribose-1-phosphate  (cytosol)
   KEGG R02484; MetaNetX MNXR97818

10. 2-Deoxy-D-ribose 1-phosphate 1,5-phosphomutase (rxn01986_c0), EC 5.4.2.7, 2.7.5.6
   deoxyribose-1-phosphate <=> deoxyribose-5-phosphate  (cytosol)
   KEGG R02749; MetaNetX MNXR103116

11. purine-nucleoside:phosphate ribosyltransferase (rxn01684_c0), EC 2.4.2.1
   Phosphate + Nebularine <=> Ribose 1-phosphate + Purine  (cytosol)
   KEGG R08368; MetaNetX MNXR103350

12. D-Ribose 1,5-phosphomutase (rxn15115_c0), EC 5.4.2.2, 2.7.5.1
   Ribose 1-phosphate <=> alpha-D-Ribose 5-phosphate  (cytosol)
   Genes: NZ_CP033898_1_1819959_1818619

13. N-Ribosylnicotinamide:orthophosphate ribosyltransferase (rxn01646_c0), EC 2.4.2.1
   Phosphate + N-Ribosylnicotinamide => H+ + Ribose 1-phosphate + Nicotinamide  (cytosol)
   KEGG R02294; MetaNetX MNXR103048

14. Nicotinate D-ribonucleoside:orthophosphate ribosyltransferase (rxn01647_c0), EC 2.4.2.1
   Phosphate + Nicotinate D-ribonucleoside => H+ + Ribose 1-phosphate + Niacin  (cytosol)
   KEGG R02295; MetaNetX MNXR102011

15. Xanthosine:orthophosphate ribosyltransferase (rxn01649_c0), EC 2.4.2.1
   Phosphate + Xanthosine => Ribose 1-phosphate + XAN  (cytosol)
   KEGG R02297; MetaNetX MNXR103349

16. Deoxyadenosine aminohydrolase (rxn01858_c0), EC 3.5.4.4
   H2O + H+ + Deoxyadenosine => NH3 + Deoxyinosine  (cytosol)
   Genes: NZ_CP033898_1_824183_824887
   KEGG R02556; MetaNetX MNXR97076

Genes: NZ_CP033898_1_1819959_1818619, NZ_CP033898_1_824183_824887